# MLOC_64057 targets

Organism: Hordeum vulgare
Source: PlantRegMap
Method: promoter motif matches that lie in conserved elements or pass the FunTFBS conservation filter

Targets with a functional binding site (FunTFBS) (3):
MLOC_80962, MLOC_55528, MLOC_75215

Targets with a motif in a conserved element (12):
MLOC_6072, MLOC_18469, MLOC_51239, MLOC_70183, MLOC_18686, MLOC_29841, MLOC_79669, EPlHVUG00000010036, MLOC_59875, MLOC_72898, MLOC_24269, MLOC_69546
